A KEGG organism pathway
Organism: Helicobacter ailurogastricus (Prokaryotes > Bacteria > Campylobacterota > Helicobacter)
Derived from the reference map by orthology, which does not show that the pathway is active here.

Reaction sequence 1:
(1) L-Proline => (S)-1-Pyrroline-5-carboxylate. L-Proline + Quinone <=> (S)-1-Pyrroline-5-carboxylate + Hydroquinone (R01253, EC 1.5.5.2). Catalysed by RHH-type transcriptional regulator, proline utilization regulon repressor / proline dehydrogenase / delta 1-pyrroline-5-carboxylate dehydrogenase: ASB7_09130.
(2) (S)-1-Pyrroline-5-carboxylate <=> L-Glutamate 5-semialdehyde. L-Glutamate 5-semialdehyde <=> (S)-1-Pyrroline-5-carboxylate + H2O (R03314). Non-enzymatic.
(3) L-Glutamate 5-semialdehyde => L-Glutamate. L-Glutamate 5-semialdehyde + NADP+ + H2O <=> L-Glutamate + NADPH + H+ (R13148, EC 1.2.1.88). Catalysed by RHH-type transcriptional regulator, proline utilization regulon repressor / proline dehydrogenase / delta 1-pyrroline-5-carboxylate dehydrogenase: ASB7_09130.

Reaction sequence 2 (genes listed for only part of it):
(1) L-Arginine => Agmatine. L-Arginine <=> Agmatine + CO2 (R00566, EC 4.1.1.19). Catalysed by arginine decarboxylase: ASB7_05760.
(2) Agmatine => Putrescine. Reaction R01157. No gene is listed for this step.
(3) New starting compound: S-Adenosyl-L-methionine => S-Adenosylmethioninamine. Reaction R00178. No gene is listed for this step.
(4) S-Adenosylmethioninamine + Putrescine => Spermidine. S-Adenosylmethioninamine + Putrescine <=> 5'-Methylthioadenosine + Spermidine (R01920, EC 2.5.1.16). Catalysed by spermidine synthase: speE (ASB7_04210).

Further reactions:
  (S)-1-Pyrroline-5-carboxylate <=> L-Proline. L-Proline + NADP+ <=> (S)-1-Pyrroline-5-carboxylate + NADPH + H+ (R01251, EC 1.5.1.2). Catalysed by pyrroline-5-carboxylate reductase: proC (ASB7_07450).
  (S)-1-Pyrroline-5-carboxylate <=> L-Proline. L-Proline + NAD+ <=> (S)-1-Pyrroline-5-carboxylate + NADH + H+ (R01248, EC 1.5.1.2). Catalysed by pyrroline-5-carboxylate reductase: proC.
  L-Arginine => L-Ornithine. L-Arginine + H2O <=> L-Ornithine + Urea (R00551, EC 3.5.3.1). Catalysed by arginase: ASB7_05030.
  4-Guanidinobutanamide => 4-Guanidinobutanoate. 4-Guanidinobutanamide + H2O <=> 4-Guanidinobutanoate + Ammonia (R03180, EC 3.5.1.4). Catalysed by amidase: amiE (ASB7_11480).
  Agmatine => N-Carbamoylputrescine. Agmatine + H2O <=> N-Carbamoylputrescine + Ammonia (R01416, EC 3.5.3.12). Catalysed by agmatine deiminase: ASB7_11450.
  N-Carbamoylputrescine => Putrescine. N-Carbamoylputrescine + H2O <=> Putrescine + CO2 + Ammonia (R01152, EC 3.5.1.53). Catalysed by N-carbamoylputrescine amidase: ASB7_05750.
  Carboxyspermidine => Spermidine. Carboxyspermidine <=> Spermidine + CO2 (R09081, EC 4.1.1.96). Catalysed by carboxynorspermidine decarboxylase: ASB7_11260.
  N1-[(S)-3-amino-3-carboxypropyl]agmatine => N1-(3-Aminopropyl)agmatine. N1-[(S)-3-amino-3-carboxypropyl]agmatine <=> N1-(3-Aminopropyl)agmatine + CO2 (R13284, EC 4.1.1.127). Catalysed by carboxyaminopropylagmatine decarboxylase: ASB7_11260.
  N-Methylhydantoin <=> N-Carbamoylsarcosine. ATP + N-Methylhydantoin + 2 H2O <=> ADP + Orthophosphate + N-Carbamoylsarcosine (R03187, EC 3.5.2.14). Catalysed by N-methylhydantoinase A: ASB7_07530.
  L-Glutamate 5-semialdehyde => L-Glutamate. L-Glutamate 5-semialdehyde + NAD+ + H2O <=> L-Glutamate + NADH + H+ (R00245, EC 1.2.1.88). Catalysed by RHH-type transcriptional regulator, proline utilization regulon repressor / proline dehydrogenase / delta 1-pyrroline-5-carboxylate dehydrogenase: ASB7_09130.
  (S)-1-Pyrroline-5-carboxylate => L-Glutamate. (S)-1-Pyrroline-5-carboxylate + NAD+ + 2 H2O <=> L-Glutamate + NADH + H+ (R00707, EC 1.2.1.88). Catalysed by RHH-type transcriptional regulator, proline utilization regulon repressor / proline dehydrogenase / delta 1-pyrroline-5-carboxylate dehydrogenase: ASB7_09130.
  L-1-Pyrroline-3-hydroxy-5-carboxylate => Hydroxyproline. Hydroxyproline + NAD+ <=> L-1-Pyrroline-3-hydroxy-5-carboxylate + NADH + H+ (R03291, EC 1.5.1.2). Catalysed by pyrroline-5-carboxylate reductase: proC.
  L-1-Pyrroline-3-hydroxy-5-carboxylate => Hydroxyproline. Hydroxyproline + NADP+ <=> L-1-Pyrroline-3-hydroxy-5-carboxylate + NADPH + H+ (R03293, EC 1.5.1.2). Catalysed by pyrroline-5-carboxylate reductase: proC.
  L-4-Hydroxyglutamate semialdehyde => L-erythro-4-Hydroxyglutamate. L-erythro-4-Hydroxyglutamate + NADH + H+ <=> L-4-Hydroxyglutamate semialdehyde + NAD+ + H2O (R05051, EC 1.2.1.88). Catalysed by RHH-type transcriptional regulator, proline utilization regulon repressor / proline dehydrogenase / delta 1-pyrroline-5-carboxylate dehydrogenase: ASB7_09130.
  L-erythro-4-Hydroxyglutamate => (4R)-4-Hydroxy-2-oxoglutarate. L-erythro-4-Hydroxyglutamate + 2-Oxoglutarate <=> (4R)-4-Hydroxy-2-oxoglutarate + L-Glutamate (R05052, EC 2.6.1.1). Catalysed by aspartate aminotransferase: ASB7_01860.
  L-1-Pyrroline-3-hydroxy-5-carboxylate => L-erythro-4-Hydroxyglutamate. L-1-Pyrroline-3-hydroxy-5-carboxylate + NAD+ + 2 H2O <=> L-erythro-4-Hydroxyglutamate + NADH + H+ (R04444, EC 1.2.1.88). Catalysed by RHH-type transcriptional regulator, proline utilization regulon repressor / proline dehydrogenase / delta 1-pyrroline-5-carboxylate dehydrogenase: ASB7_09130.
  L-1-Pyrroline-3-hydroxy-5-carboxylate => L-erythro-4-Hydroxyglutamate. L-1-Pyrroline-3-hydroxy-5-carboxylate + NADP+ + 2 H2O <=> L-erythro-4-Hydroxyglutamate + NADPH + H+ (R04445, EC 1.2.1.88). Catalysed by RHH-type transcriptional regulator, proline utilization regulon repressor / proline dehydrogenase / delta 1-pyrroline-5-carboxylate dehydrogenase: ASB7_09130.
  Carboxynorspermidine => Norspermidine. Carboxynorspermidine <=> Norspermidine + CO2 (R09082, EC 4.1.1.96). Catalysed by carboxynorspermidine decarboxylase: ASB7_11260.

This pathway is Arginine and proline metabolism - Helicobacter ailurogastricus.
KEGG pathway hail00330
Class: Metabolism > Amino acid metabolism

Modules complete in this genome:
  Proline degradation, proline => glutamate (M00970)
